# PADI2
Organism: Homo sapiens
Evidence: text mining, prediction, high-throughput screens or automatic expansion of pathway diagrams; not curated as such by hand
Identifier: Q9Y2J8
Protein name: Protein-arginine deiminase type-2

Text-mined or predicted regulation:
1. GATA2 (Endothelial transcription factor GATA-2) regulates transcription of PADI2 [PAZAR, DoRothEA confidence D; PMID 21808000]
2. MITF (Microphthalmia-associated transcription factor) regulates transcription of PADI2 [PAZAR, DoRothEA confidence D; PMID 21258399]
3. Transcription factors without a cited paper, each regulates transcription of PADI2: BCL11A, EP300, MAX, NANOG, POU5F1 [ENCODE-distal]; CEBPA, CTCF, EGR1, ESR1, FOS, HNF4A, STAT1, TFAP2C [PAZAR, DoRothEA confidence D]; EBF1, FLI1, RBPJ, SOX10, ZNF263 [ReMap, DoRothEA confidence D]; PRDM14 [PAZAR, ReMap, DoRothEA confidence B]; SPI1 [ARACNe-GTEx, PAZAR, DoRothEA confidence D]